A KEGG organism pathway
Organism: Corynebacterium lujinxingii (Prokaryotes > Bacteria > Actinomycetota > Corynebacterium)
Projected from a reference pathway through KEGG orthologs, so not all of it need apply to this organism.

## Reactions
- Succinate semialdehyde => Succinate. Succinate semialdehyde + NAD+ + H2O <=> Succinate + NADH + H+ (R00713, EC 1.2.1.16). Catalysed by succinate-semialdehyde dehydrogenase / glutarate-semialdehyde dehydrogenase: IAU68_01555, IAU68_08360.
- Succinate semialdehyde => Succinate. Succinate semialdehyde + NADP+ + H2O <=> Succinate + NADPH + H+ (R00714, EC 1.2.1.16, 1.2.1.79). Catalysed by succinate-semialdehyde dehydrogenase / glutarate-semialdehyde dehydrogenase: IAU68_01555, IAU68_08360.
- Succinate <=> Fumarate. Quinone + Succinate <=> Hydroquinone + Fumarate (R02164, EC 1.3.5.1). Catalysed by succinate dehydrogenase flavoprotein subunit: IAU68_01015; succinate dehydrogenase iron-sulfur subunit: IAU68_01020; succinate dehydrogenase cytochrome b subunit: IAU68_01010.
- Pyruvate => Acetyl-CoA. Acetyl-CoA + Formate <=> CoA + Pyruvate (R00212, EC 2.3.1.54). Catalysed by formate C-acetyltransferase: IAU68_05825.
- Pyruvate => (S)-2-Acetolactate. (S)-2-Acetolactate + CO2 <=> 2 Pyruvate (R00226, EC 2.2.1.6). Catalysed by acetolactate synthase I/II/III large subunit: IAU68_05135; acetolactate synthase I/III small subunit: ilvN (IAU68_05140).
- (S)-2-Acetolactate => (R)-Acetoin. (S)-2-Acetolactate <=> (R)-Acetoin + CO2 (R02948, EC 4.1.1.5). Catalysed by acetolactate decarboxylase: budA (IAU68_02315).
- Succinyl-CoA <=> Succinate. Succinyl-CoA + Acetate <=> Acetyl-CoA + Succinate (R10343, EC 2.8.3.18). Catalysed by succinyl-CoA:acetate CoA-transferase: IAU68_09560.

Name of this pathway: Butanoate metabolism - Corynebacterium lujinxingii
KEGG pathway cluj00650
Class: Metabolism > Carbohydrate metabolism
